Coenzyme metabolism > biotin biosynthesis
Durio zibethinus, MapMan bin assignment (PLAZA 5.0)

Identifier: 7.6
Parent bin: Coenzyme metabolism
Child terms with annotated genes: Coenzyme metabolism > biotin biosynthesis > 7-keto-8-aminopelargonic acid (KAPA) synthase (2); Coenzyme metabolism > biotin biosynthesis > bifunctional diaminopelargonic acid (DAPA) aminotransferase and dethiobiotin synthetase (1); Coenzyme metabolism > biotin biosynthesis > biotin synthase (1); Coenzyme metabolism > biotin biosynthesis > biotin:protein ligase (2)

Coenzyme metabolism > biotin biosynthesis > 7-keto-8-aminopelargonic acid (KAPA) synthase (2):
- Duzib084G1159
- Duzib205G1320

Coenzyme metabolism > biotin biosynthesis > bifunctional diaminopelargonic acid (DAPA) aminotransferase and dethiobiotin synthetase (1):
- Duzib150G0339

Coenzyme metabolism > biotin biosynthesis > biotin synthase (1):
- Duzib093G1513

Coenzyme metabolism > biotin biosynthesis > biotin:protein ligase (2):
Duzib093G1993, Duzib116G0142
